DTMP biosynthesis via salvage pathway in Phyllobacterium endophyticum

Class: Pyrimidine metabolism. Proteins placed by automatic annotation (unreviewed entries).

Sub-pathway: dTMP from thymine
Step 1 of 2: thymidine phosphorylase (EC 2.4.2.4); pyrimidine-nucleoside phosphorylase (EC 2.4.2.2). Genes: deoA (CU100_02745, A0A2P7AZR9)
  thymidine + phosphate = 2-deoxy-alpha-D-ribose 1-phosphate + thymine [RHEA:16037]
